Organism: Anoxybacillus kestanbolensis. Proteins placed by automatic annotation (unreviewed entries).

Sub-pathway: L-threonine from L-aspartate
Step 1 of 5: aspartate kinase (EC 2.7.2.4). Genes: BO219_13355 (A0A1V3FEW5), BO219_11800 (A0A1V3FHP3)
  L-aspartate + ATP = 4-phospho-L-aspartate + ADP [RHEA:23776]
Step 2 of 5: aspartate-semialdehyde dehydrogenase (EC 1.2.1.11). Genes: asd (BO219_11795, A0A1V3FHP2)
  L-aspartate 4-semialdehyde + phosphate + NADP(+) = 4-phospho-L-aspartate + NADPH + H(+) [RHEA:24284]
Step 3 of 5: homoserine dehydrogenase (EC 1.1.1.3). Genes: BO219_11215 (A0A1V3FIP2)
  L-homoserine + NADP(+) = L-aspartate 4-semialdehyde + NADPH + H(+) [RHEA:15761]
Step 4 of 5: homoserine kinase (EC 2.7.1.39). Genes: thrB (BO219_11225, A0A1V3FJ62)
  L-homoserine + ATP = O-phospho-L-homoserine + ADP + H(+) [RHEA:13985]
Step 5 of 5: threonine synthase (EC 4.2.3.1). Genes: BO219_11220 (A0A1V3FIJ6)
  O-phospho-L-homoserine + H2O = L-threonine + phosphate [RHEA:10840]

Pathway: L-threonine biosynthesis (amino-acid biosynthesis) in Anoxybacillus kestanbolensis.
